Organism: Lentinus brumalis. Proteins placed by automatic annotation (unreviewed entries).

Other members. Genes: OH76DRAFT_1398694 (A0A371DPD1)

Pathway: L-lysine degradation via saccharopine pathway (amino-acid degradation) in Lentinus brumalis.
